A KEGG organism pathway
Organism: Corynebacterium pyruviciproducens (Prokaryotes > Bacteria > Actinomycetota > Corynebacterium)
Projected from a reference pathway through KEGG orthologs, so not all of it need apply to this organism.

## Reactions
Dolichyl phosphate D-mannose + [Protein]-L-serine => (Man)1 (Ser/Thr)1. Dolichyl phosphate D-mannose + [Protein]-L-serine <=> Dolichyl phosphate + G13027 (R07620, EC 2.4.1.109). Catalysed by dolichyl-phosphate-mannose-protein mannosyltransferase: CYJ47_08440.

The pathway described above: Mannose type O-glycan biosynthesis - Corynebacterium pyruviciproducens
KEGG pathway cpyr00515
Class: Metabolism > Glycan biosynthesis and metabolism

Biosynthesis of mammalian O-mannosyl glycans is initiated by the transfer of mannose from mannose-P-Dol to serine or threonine residue, followed by extensions with N-acetylglucosamine (GlcNAc) and galactose (Gal) to generate core M1, M2 and M3 glycans. Core M1 and M2 glycans can then be further attached by fucose residues, sialic acid terminals and sulfatded glucuroinc acid terminals. Core M3 glycan is involved in the synthesis of alpha-dystroglycan, a heavily glycosylated protein found in muscle and brain tissues. Core M3 glycan contains a tandem repeat of ribitol 5-phosphate (Rbo5P) and -alpha3-GlcA-beta3-Xyl- repeating structures. Defects of genes encoding core glycans and modified core M3 glycans are associated with various congenital diseases, such as muscular dystrophies caused by reduced O-mannosylation of alpha-dystroglycan in skeletal muscles.
